Organism: Citrus clementina
Source: MapMan bin assignment (PLAZA 5.0)

Genes assigned to this bin (1):
- LOC18039104 (iron-sulfur cluster co-chaperone protein HscB, mitochondrial)

MapMan bin: Coenzyme metabolism > iron-sulfur cluster assembly machinery > mitochondrial ISC system > transfer phase > chaperone (HSCB)
Identifier: 7.11.2.2.6
Parent bin: Coenzyme metabolism > iron-sulfur cluster assembly machinery > mitochondrial ISC system > transfer phase
